Histidine biosynthesis in Caldivirga maquilingensis IC-167

Genome GCF_000018305.1 (Crenarchaeota); 9 of 11 orthologous groups present.

- PrsA, Phosphoribosylpyrophosphate synthetase (COG0462; EC 2.7.6.1): CMAQ_RS02495 (WP_012185553.1, 286 aa)
- HisG, ATP phosphoribosyltransferase (COG0040; EC 2.4.2.17): CMAQ_RS07200 (WP_012186445.1, 283 aa)
- HisI2, Phosphoribosyl-ATP pyrophosphohydrolase (COG0140; EC 3.6.1.31): CMAQ_RS07230 (WP_012186451.1, 100 aa)
- HisI1, Phosphoribosyl-AMP cyclohydrolase (COG0139; EC 3.5.4.19): CMAQ_RS07220 (WP_012186449.1, 128 aa)
- HisA, Phosphoribosylformimino-5-aminoimidazole carboxamide ribonucleotide (ProFAR) isomerase (COG0106; EC 5.3.1.16): CMAQ_RS07205 (WP_012186446.1, 228 aa)
- HisF, Imidazole glycerol-phosphate, synthase subunit (COG0107; EC 4.3.2.10): CMAQ_RS07215 (WP_012186448.1, 254 aa)
- HisH, Imidazole glycerol-phosphate synthase, glutamine amidotransferase subunit (COG0118; EC 4.3.2.10): CMAQ_RS07225 (WP_156769871.1, 200 aa)
- HisB2, Imidazole glycerol-phosphate dehydratase (COG0131; EC 4.2.1.19): CMAQ_RS07210 (WP_012186447.1, 192 aa)
- HisD, Histidinol dehydrogenase (COG0141; EC 1.1.1.23): CMAQ_RS07235 (WP_012186452.1, 399 aa)
Not found in this genome: HisB1/GmhB (COG0241), HIS2 (COG1387)
